Organism: Rattus norvegicus (translated from human by orthology)

Regulation collected from pathway and interaction resources:
Binding partners, no direction known: A6HZ30 [BioGRID, HPRD; PMID 9437002]; Rab3a [BioGRID, HINT, HPRD; PMID 12535645, 33961781, 8294464]; Rab7a [BioGRID, HINT, HPRD, Lit-BM-17; PMID 12576024, 9563513, 35271311]

Target: A6IVA7
Identifier: A6IVA7